Organism: Homo sapiens
Evidence: text mining, prediction, high-throughput screens or automatic expansion of pathway diagrams; not curated as such by hand

Text-mined or predicted regulation:
1. Transcription factors without a cited paper, each regulates transcription of [this gene product]: BCL6, CBX2, KMT2A, MAF, POU4F2, STAT5B, TERF1 [ReMap, DoRothEA confidence D]; CTCF, E2F4, ETS1, FOXA1, HNF4A, MITF, TFAP2C [PAZAR, DoRothEA confidence D]; E2F1 [RegNetwork, TRED, DoRothEA confidence D]

Target: SCML4
Identifier: Q8N228
Protein name: Sex comb on midleg-like protein 4